# PROC
Organism: Pan troglodytes

Receptors in cell-cell communication lists:
PROCR: listed by ConnectomeDB2025; inferred from the human pair; PMID 11099506, 7929370
TEK: listed by ConnectomeDB2025; inferred from the human pair; PMID 28005151